# HES1
Organism: Homo sapiens
Modification: phosphorylation
Evidence: text mining, prediction, high-throughput screens or automatic expansion of pathway diagrams; not curated as such by hand; the effect may be indirect
Protein name: Transcription factor HES-1

Proteins and sites reported downstream:
SRC: Tyr419 [REACH; PMID 19808903]
STAT3: Tyr705 [REACH; PMID 19808903, 28157712]; Ser727 [REACH; PMID 28157712]